Folate biosynthesis in Acinetobacter baumannii ATCC 17978-VU

Genome GCF_001593425.2 (Gammaproteobacteria); 7 of 9 orthologous groups present.

- FolE, GTP cyclohydrolase I (COG0302; EC 3.5.4.16): AUO97_RS00740 (WP_001187844.1, 182 aa)
- NIF3, GTP cyclohydrolase II (COG0327; EC 3.5.4.16): AUO97_RS00630 (WP_001284922.1, 252 aa)
- FolB, Dihydroneopterin aldolase (COG1539; EC 4.1.2.25): AUO97_RS18840 (WP_000338783.1, 126 aa)
- FolK, 7,8-dihydro-6-hydroxymethylpterin-pyrophosphokinase (COG0801; EC 2.7.6.3): AUO97_RS10345 (WP_000219221.1, 160 aa), AUO97_RS18835 (WP_000993403.1, 150 aa)
- FolP, Dihydropteroate synthase (COG0294; EC 2.5.1.15): AUO97_RS02365 (WP_001176046.1, 283 aa), AUO97_RS06030 (WP_001043260.1, 271 aa)
- FolC, Folylpolyglutamate synthase/Dihydrofolate synthase (COG0285; EC 6.3.2.12;EC 6.3.2.17): AUO97_RS03320 (WP_000813097.1, 428 aa)
- FolA, Dihydrofolate reductase (COG0262; EC 1.5.1.3): AUO97_RS09720 (WP_000312548.1, 169 aa), AUO97_RS17005 (WP_001228605.1, 191 aa)
Not found in this genome: FolE2 (COG1469), PhoA (COG1785)
